# Wnt signaling pathway - Mizuhopecten yessoensis (Yesso scallop)
KEGG pathway myi04310
Organism: Mizuhopecten yessoensis (Yesso scallop) (Eukaryotes > Animals > other Protostomes > Mollusks)
Genes are placed on KEGG's reference pathway by orthology. The organism may not use every step.
Class: Environmental Information Processing > Signal transduction

Interactions and regulation (reference wiring, genes placed by orthology):
  110459498 [RSPO2]/110459500 [RSPO2]/110464450 [RSPO2] is linked to 110440280 [LGR6] (relation type not given).
  110459498 [RSPO2]/110459500 [RSPO2]/110464450 [RSPO2] inhibits 110446054 [ZNRF3].
  110446054 [ZNRF3] inhibits 110449828 [FZD4] group (110449828 [FZD4], 110442966 [FZD5_8], 110445522 [FZD1_7], 110461870 [FZD1_7], 110464711 [FZD9_10]).
  110449828 [FZD4] group acts indirectly on 110455289 [DVL].
  110455289 [DVL] inhibits 110450343 [GSK3B].
  110455289 [DVL] binds 110453596 [CSNK2A]/110451331 [CSNK2B].
  110450343 [GSK3B] inhibits 110456865 [CTNNB1] by phosphorylation.
  110456865 [CTNNB1] activates 110453946 [TCF7]/110453906 [TCF7L2].
  110453946 [TCF7]/110453906 [TCF7L2] induces expression of 110459724 [MYC], 110463540 [JUN]/110463541 [JUN] and 110454764 [CCND2].
  110447646 [PORCN] activates 110456287 [WNT2] group (110456287 [WNT2], 110451002 [WNT4], 110453114 [WNT4], 110441941 [WNT5], 110462024 [WNT6], 110441939 [WNT7], 110443211 [WNT8], 110462055 [WNT9], 110442897 [WNT10], 110452245 [WNT11], 110443365 [WNT16], 110462039 [WNT1]).
  110456287 [WNT2] group activates 110449828 [FZD4] group and 110464424 [LRP5_6] group (110464424 [LRP5_6], 110456669 [LRP5_6], 110456685 [LRP5_6], 110459374 [LRP5_6], 110450042 [LRP5_6]).
  110464424 [LRP5_6] group binds 110449828 [FZD4] group.
  110462623 [NOTUM]/110454311 [NOTUM] inhibits 110456287 [WNT2] group.
  110452325 [SFRP1]/110447860 [FRZB] inhibits 110456287 [WNT2] group and 110449828 [FZD4] group.
  110458440 [PKA] binds 110448115 [PSEN1].
  110458440 [PKA] inhibits 110450343 [GSK3B].
  110458440 [PKA] phosphorylates 110456865 [CTNNB1].
  110448115 [PSEN1] activates 110456865 [CTNNB1].
  110451732 [CSNK1A]/110443814 [CSNK1A] binds 110455658 [AXIN1] and 110456865 [CTNNB1].
  110455658 [AXIN1] binds 110455289 [DVL], 110450343 [GSK3B], 110447351 [APC] and 110456865 [CTNNB1].
  110447351 [APC] binds 110456865 [CTNNB1] and 110455289 [DVL].
  110449225 [LZTS2] inhibits 110456865 [CTNNB1].
  110455078 [MAP3K7] phosphorylates 110464040 [NLK].
  110464040 [NLK] inhibits 110453946 [TCF7]/110453906 [TCF7L2] by phosphorylation.
  110460060 [SIRT1] inhibits 110456865 [CTNNB1].
  110467066 [RUVBL1] binds 110453946 [TCF7]/110453906 [TCF7L2] and 110456865 [CTNNB1].
  110466964 [SMAD4] activates 110453946 [TCF7]/110453906 [TCF7L2].
  110461843 [EP300] binds 110453946 [TCF7]/110453906 [TCF7L2].
  110465190 [WIF1] inhibits 110456287 [WNT2] group.
  110459790 [BAMBI] activates 110464424 [LRP5_6] group and 110449828 [FZD4] group by binding.
  110459790 [BAMBI] activates 110455289 [DVL].
  110452595 [APCDD1] inhibits 110456287 [WNT2] group and 110464424 [LRP5_6] group.
  110443218 [NKD] activates 110455289 [DVL].
  110443218 [NKD] inhibits 110455289 [DVL].
  110455289 [DVL] acts indirectly on 110459605 [RAC1]/110453883 [RAC1]/110444917 [RAC1].
  110455289 [DVL] binds 110464822 [VANGL] and 110442496 [PRICKLE].
  110442496 [PRICKLE] binds 110464822 [VANGL].
  110459605 [RAC1]/110453883 [RAC1]/110444917 [RAC1] activates 110446103 [JNK]/110447984 [JNK].
  110447351 [APC] binds 110444357 [SKP1].
  110444357 [SKP1] binds 110465903 [TBL1].
  110465903 [TBL1] binds 110447351 [APC].
  110465903 [TBL1] ubiquitinates 110456865 [CTNNB1].
  110466049 [SIAH1] binds 110442467 [CACYBP] and 110456865 [CTNNB1].
  110442467 [CACYBP] binds 110444357 [SKP1].
  110459150 [FBXW1_11] ubiquitinates 110456865 [CTNNB1].
  110459150 [FBXW1_11] binds 110444357 [SKP1].
  110444357 [SKP1] binds 110451924 [CUL1].
  110451924 [CUL1] binds 110455961 [RBX1].
  110466429 [CTBP] inhibits 110453946 [TCF7]/110453906 [TCF7L2].
  110453133 [GRO] inhibits 110453946 [TCF7]/110453906 [TCF7L2].
  110445452 [CTNND2] inhibits 110453946 [TCF7]/110453906 [TCF7L2].
  110449961 [RHOA]/110443830 [RHOA] acts indirectly on 110446103 [JNK]/110447984 [JNK].
  110449961 [RHOA]/110443830 [RHOA] dissociates from 110459581 [DAAM].
  110449961 [RHOA]/110443830 [RHOA] activates 110466108 [ROCK2].
  110459581 [DAAM] binds 110455289 [DVL].
  110452245 [WNT11] activates 110449828 [FZD4] group.
  110449828 [FZD4] group binds 110467153 [ROR1] and 110465328 [RYK].
  110449349 [INVS] binds 110455289 [DVL].
  110441941 [WNT5] activates 110449828 [FZD4] group.
  110449828 [FZD4] group acts indirectly on 110445263 [PLCB]/110461441 [PLCB].
  110445263 [PLCB]/110461441 [PLCB] is linked to 110448224 [CAMK2], 110448600 [PPP3C]/110459429 [PPP3R] and 110451208 [PRKCA] via Calcium cation.

Genes:
  110447646: protein-serine O-palmitoleoyltransferase porcupine-like [K00181; EC 2.3.1.250]
  110462039: protein Wnt-1-like isoform X1 [K03209]
  110456287: protein Wnt-2b-A-like isoform X1 [K00182]
  110451002: protein Wnt-4a-like [K00408]
  110453114: protein Wnt-4-like [K00408]
  110441941: protein Wnt-5b-like [K00444]
  110462024: protein Wnt-6-like isoform X1 [K00445]
  110441939: protein Wnt-7b-like isoform X1 [K00572]
  110443211: protein Wnt-8b-like [K00714]
  110462055: protein Wnt-9a-like isoform X1 [K01064]
  110442897: protein Wnt-10a-like isoform X1 [K01357]
  110452245: protein Wnt-11b-2-like [K01384]
  110443365: protein Wnt-16-like [K01558]
  110462623: palmitoleoyl-protein carboxylesterase notum1'-like [K19882; EC 3.1.1.98]
  110454311: pectin acetylesterase 11-like [K19882; EC 3.1.1.98]
  110465190: wnt inhibitory factor 1-like isoform X1 [K01691]
  110452325: secreted frizzled-related protein 1-like isoform X1 [K02166]
  110447860: secreted frizzled-related protein 3-like [K25481]
  110459498: R-spondin-1-like [K23097]
  110459500: R-spondin-1-like isoform X1 [K23097]
  110464450: R-spondin-2-like [K23097]
  110440280: leucine-rich repeat-containing G-protein coupled receptor 5-like [K08399]
  110446054: E3 ubiquitin-protein ligase ZNRF3-like [K16273; EC 2.3.2.27]
  110445522: low-density lipoprotein receptor-related protein 1-like [K02432]
  110461870: frizzled-2-like [K02432]
  110449828: frizzled-4-like [K02354]
  110442966: frizzled-5-like [K02375]
  110464711: frizzled-9-like [K02842]
  110464424: low-density lipoprotein receptor-related protein 6-like [K03068]
  110456669: low-density lipoprotein receptor-related protein 6-like [K03068]
  110456685: low-density lipoprotein receptor-related protein 4-like [K03068]
  110459374: low-density lipoprotein receptor-related protein 6-like [K03068]
  110450042: low-density lipoprotein receptor-related protein 6-like [K03068]
  110459790: BMP and activin membrane-bound inhibitor homolog [K10162]
  110452595: protein APCDD1-like [K25812]
  110455289: segment polarity protein dishevelled homolog DVL-3-like isoform X1 [K02353]
  110453596: casein kinase II subunit alpha [K03097; EC 2.7.11.1]
  110451331: casein kinase II subunit beta [K03115]
  110443218: protein naked cuticle homolog 2-like isoform X1 [K03213]
  110450343: glycogen synthase kinase-3 beta-like isoform X1 [K03083; EC 2.7.11.26]
  110456865: catenin beta-like [K02105]
  110455658: axin-1-like [K02157]
  110447351: adenomatous polyposis coli homolog [K02085]
  110451732: casein kinase I-like [K08957; EC 2.7.11.1]
  110443814: casein kinase I [K08957; EC 2.7.11.1]
  110453946: transcription factor 7-like 2 [K02620]
  110453906: transcription factor 7-like 2 isoform X1 [K04491]
  110449225: leucine zipper putative tumor suppressor 2 homolog isoform X1 [K26471]
  110450412: protein chibby homolog 1-like isoform X1 [K23402]
  110466977: colorectal mutant cancer protein-like isoform X1 [K26734]
  110460060: NAD-dependent protein deacetylase sirtuin-1-like isoform X1 [K11411; EC 2.3.1.286]
  110466429: C-terminal-binding protein-like isoform X1 [K04496; EC 1.1.1.428]
  110453133: transducin-like enhancer protein 4 isoform X1 [K04497]
  110445452: armadillo repeat protein deleted in velo-cardio-facial syndrome-like isoform X1 [K23491]
  110461843: CREB-binding protein-like isoform X1 [K04498; EC 2.3.1.48]
  110467066: ruvB-like 1 [K04499; EC 5.6.2.4]
  110466964: mothers against decapentaplegic homolog 4-like isoform X1 [K04501]
  110455078: mitogen-activated protein kinase kinase kinase 7-like isoform X1 [K04427; EC 2.7.11.25]
  110464040: serine/threonine-protein kinase NLK-like isoform X1 [K04468; EC 2.7.11.24]
  110459724: transcriptional regulator Myc-2-like [K04377]
  110463540: transcription factor AP-1-like [K04448]
  110463541: transcription factor AP-1-like [K04448]
  110454764: G1/S-specific cyclin-D2-like [K10151]
  110456164: WNT1-inducible-signaling pathway protein 2-like [K22471]
  110448115: presenilin-1-like [K04505; EC 3.4.23.-]
  110458440: cAMP-dependent protein kinase catalytic subunit isoform X1 [K04345; EC 2.7.11.11]
  110466049: E3 ubiquitin-protein ligase Siah1-like [K04506; EC 2.3.2.27]
  110442467: calcyclin-binding protein-like [K04507]
  110444357: S-phase kinase-associated protein 1 [K03094]
  110465903: F-box-like/WD repeat-containing protein TBL1XR1-A [K04508]
  110459150: F-box/WD repeat-containing protein 1A-like isoform X1 [K03362]
  110451924: cullin-1-like [K03347]
  110455961: E3 ubiquitin-protein ligase RBX1 [K03868; EC 2.3.2.32]
  110467153: inactive tyrosine-protein kinase transmembrane receptor ROR1-like isoform X1 [K05122; EC 2.7.10.1]
  110465328: tyrosine-protein kinase RYK-like isoform X1 [K05128; EC 2.7.10.1]
  110464822: vang-like protein 2 [K04510]
  110442496: protein prickle-like [K04511]
  110449349: inversin-like isoform X1 [K19626]
  110459581: disheveled-associated activator of morphogenesis 1-A-like [K04512]
  110449961: ras-like GTP-binding protein RhoL [K04513]
  110443830: ras-like GTP-binding protein RHO [K04513]
  110466108: rho-associated protein kinase 2-like isoform X1 [K17388; EC 2.7.11.39]
  110459605: cell division control protein 42 homolog [K04392]
  110453883: ras-related C3 botulinum toxin substrate 1 [K04392]
  110444917: ras-related C3 botulinum toxin substrate 1-like [K04392]
  110446103: stress-activated protein kinase JNK-like [K04440; EC 2.7.11.24]
  110447984: stress-activated protein kinase JNK-like [K04440; EC 2.7.11.24]
  110445263: 1-phosphatidylinositol 4,5-bisphosphate phosphodiesterase beta-1-like isoform X1 [K05858; EC 3.1.4.11]
  110461441: 1-phosphatidylinositol 4,5-bisphosphate phosphodiesterase beta-4-like isoform X1 [K05858; EC 3.1.4.11]
  110448224: calcium/calmodulin-dependent protein kinase type II delta chain-like isoform X1 [K04515; EC 2.7.11.17]
  110448600: serine/threonine-protein phosphatase 2B catalytic subunit 2-like isoform X1 [K04348; EC 3.1.3.16]
  110459429: calcineurin subunit B type 1 [K06268]
  110451208: calcium-dependent protein kinase C-like isoform X1 [K02677; EC 2.7.11.13]
